Lelliottia_amnigena_S31_bc31__testmultiplegenomes_RAST_fbamodel_SEED_model (TheMEMOLab/SalmonMicrobialGenomeAtlas_SMGA): Glycerolipid metabolism
Organism: Lelliottia amnigena
5 reactions and 19 genes.
The model file names no subsystems; reactions are grouped by the subsystem or pathway that their identifiers have in BiGG, VMH, KEGG or MetaCyc, so a group may be only a fragment of its pathway.

reaction | equation | compartment | EC | gene rule | PMID
rxn00762_c0: glycerol NAD plus 2 oxidoreductase | NAD + Glycerol <-> NADH + H+ + Glycerone | cytosol_0 | 1.1.1.6 | Lelliottia_amnigena_S31_bc31__testmultiplegenomes.RAST.CDS.2405 or Lelliottia_amnigena_S31_bc31__testmultiplegenomes.RAST.CDS.2404 | -
rxn00744_c0: ATP:glycerone phosphotransferase | ATP + Glycerone -> ADP + H+ + Glycerone-phosphate | cytosol_0 | 2.7.1.29 | Lelliottia_amnigena_S31_bc31__testmultiplegenomes.RAST.CDS.3025 or Lelliottia_amnigena_S31_bc31__testmultiplegenomes.RAST.CDS.3029 or Lelliottia_amnigena_S31_bc31__testmultiplegenomes.RAST.CDS.3028 or Lelliottia_amnigena_S31_bc31__testmultiplegenomes.RAST.CDS.3027 or Lelliottia_amnigena_S31_bc31__testmultiplegenomes.RAST.CDS.3026 | -
rxn00615_c0: ATP:glycerol 3-phosphotransferase | ATP + Glycerol -> ADP + H+ + Glycerol-3-phosphate | cytosol_0 | 2.7.1.30 | Lelliottia_amnigena_S31_bc31__testmultiplegenomes.RAST.CDS.2377 | -
rxn00763_c0: Glycerol:NAD+ oxidoreductase | NAD + Glycerol <-> NADH + H+ + D-Glyceraldehyde | cytosol_0 | 1.1.1.-, 1.1.1.1, 1.1.1.21 | Lelliottia_amnigena_S31_bc31__testmultiplegenomes.RAST.CDS.3031 or Lelliottia_amnigena_S31_bc31__testmultiplegenomes.RAST.CDS.4062 or Lelliottia_amnigena_S31_bc31__testmultiplegenomes.RAST.CDS.3032 or Lelliottia_amnigena_S31_bc31__testmultiplegenomes.RAST.CDS.7987 or Lelliottia_amnigena_S31_bc31__testmultiplegenomes.RAST.CDS.1867 or Lelliottia_amnigena_S31_bc31__testmultiplegenomes.RAST.CDS.7988 or Lelliottia_amnigena_S31_bc31__testmultiplegenomes.RAST.CDS.3030 or Lelliottia_amnigena_S31_bc31__testmultiplegenomes.RAST.CDS.1865 or Lelliottia_amnigena_S31_bc31__testmultiplegenomes.RAST.CDS.1868 or Lelliottia_amnigena_S31_bc31__testmultiplegenomes.RAST.CDS.1866 | -
rxn01286_c0: D-Glyceraldehyde:NAD+ oxidoreductase | H2O + NAD + D-Glyceraldehyde -> NADH + 2 H+ + Glycerate | cytosol_0 | 1.2.1.3 | Lelliottia_amnigena_S31_bc31__testmultiplegenomes.RAST.CDS.1863 | -

Genes: Lelliottia_amnigena_S31_bc31__testmultiplegenomes.RAST.CDS.2405, Lelliottia_amnigena_S31_bc31__testmultiplegenomes.RAST.CDS.2404, Lelliottia_amnigena_S31_bc31__testmultiplegenomes.RAST.CDS.2377, Lelliottia_amnigena_S31_bc31__testmultiplegenomes.RAST.CDS.3031, Lelliottia_amnigena_S31_bc31__testmultiplegenomes.RAST.CDS.4062, Lelliottia_amnigena_S31_bc31__testmultiplegenomes.RAST.CDS.3032, Lelliottia_amnigena_S31_bc31__testmultiplegenomes.RAST.CDS.7987, Lelliottia_amnigena_S31_bc31__testmultiplegenomes.RAST.CDS.1867, Lelliottia_amnigena_S31_bc31__testmultiplegenomes.RAST.CDS.7988, Lelliottia_amnigena_S31_bc31__testmultiplegenomes.RAST.CDS.3030, Lelliottia_amnigena_S31_bc31__testmultiplegenomes.RAST.CDS.1865, Lelliottia_amnigena_S31_bc31__testmultiplegenomes.RAST.CDS.1868, Lelliottia_amnigena_S31_bc31__testmultiplegenomes.RAST.CDS.1866, Lelliottia_amnigena_S31_bc31__testmultiplegenomes.RAST.CDS.3025, Lelliottia_amnigena_S31_bc31__testmultiplegenomes.RAST.CDS.3029, Lelliottia_amnigena_S31_bc31__testmultiplegenomes.RAST.CDS.3028, Lelliottia_amnigena_S31_bc31__testmultiplegenomes.RAST.CDS.3027, Lelliottia_amnigena_S31_bc31__testmultiplegenomes.RAST.CDS.3026, Lelliottia_amnigena_S31_bc31__testmultiplegenomes.RAST.CDS.1863